MapMan bin: Amino acid metabolism > polyamine metabolism > polyamine conjugation > polyamine N-acetyltransferase *(NATA1/2)
Species: Solanum tuberosum
Database: MapMan bin assignment (Mercator4 v7, UniTato)
Identifier: 4.8.4.3
Parent bin: Amino acid metabolism > polyamine metabolism > polyamine conjugation

Genes assigned to this bin (15):
- Soltu.DM.08G017400
- Soltu.DM.08G017410
- Soltu.DM.08G017990
- LOC107062536 (probable acetyltransferase NATA1-like)
- Soltu.DM.08G018000
- PGSC0003DMG406000020
- Soltu.DM.08G018020
- Soltu.DM.08G018050
- Soltu.DM.08G017970
- Soltu.DM.08G001770
- Sotub08g019230
- Soltu.DM.08G001810
- Soltu.DM.08G018030
- Soltu.DM.08G018010
- Soltu.DM.10G023480
